XMP biosynthesis via salvage pathway in Allobosea psychrotolerans

Class: Purine metabolism. Proteins placed by automatic annotation (unreviewed entries).

Sub-pathway: XMP from xanthine
Step 1 of 1: xanthine phosphoribosyltransferase (EC 2.4.2.22); hypoxanthine phosphoribosyltransferase (EC 2.4.2.8). Genes: gpt (CYD53_103172, A0A2S4MHG7)
  XMP + diphosphate = xanthine + 5-phospho-alpha-D-ribose 1-diphosphate [RHEA:10800]
  IMP + diphosphate = hypoxanthine + 5-phospho-alpha-D-ribose 1-diphosphate [RHEA:17973]
  GMP + diphosphate = guanine + 5-phospho-alpha-D-ribose 1-diphosphate [RHEA:25424]
